Organism: Drosophila melanogaster

Ligands in cell-cell communication lists:
1. Ag5r2: listed by FlyPhoneDB2; other; low rank; prediction
2. BomS1 (Bomanin Short 1): listed by FlyPhoneDB2; other; low rank; prediction
3. BomS2 (Bomanin Short 2): listed by FlyPhoneDB2; other; low rank; prediction
4. BomS3 (Bomanin Short 3): listed by FlyPhoneDB2; other; low rank; prediction
5. BomS5 (Bomanin Short 5): listed by FlyPhoneDB2; other; low rank; prediction
6. BomS6 (Bomanin Short 6): listed by FlyPhoneDB2; other; low rank; prediction
7. BthD (Selenoprotein BthD): listed by FlyPhoneDB2; other; low rank; prediction
8. CREG: listed by FlyPhoneDB2; other; low rank; prediction

Receptor: gol
Protein name: E3 ubiquitin-protein ligase goliath